Organism: Arthrobacter terricola. Proteins placed by automatic annotation (unreviewed entries).

Member: thymidylate synthase (EC 2.1.1.45). Genes: thyA (E1809_01275, A0A4R5L040)
  dUMP + (6R)-5,10-methylene-5,6,7,8-tetrahydrofolate = 7,8-dihydrofolate + dTMP [RHEA:12104]

Pathway: dTTP biosynthesis (pyrimidine metabolism) in Arthrobacter terricola.
